LPS core biosynthesis in Acinetobacter gyllenbergii CIP 110306 = MTCC 11365

Class: Bacterial outer membrane biogenesis. Proteins placed by automatic annotation (unreviewed entries).

Member: lipid IVA 3-deoxy-D-manno-octulosonic acid transferase (EC 2.4.99.12). Genes: F957_00269 (A0A829HL30)
  lipid IVA (E. coli) + CMP-3-deoxy-beta-D-manno-octulosonate = alpha-Kdo-(2->6)-lipid IVA (E. coli) + CMP + H(+) [RHEA:28066]
